Photosynthesis > photophosphorylation > photosystem II > assembly > HCF244-OHP assembly factor complex
Oryza sativa ssp. japonica, MapMan bin assignment (PLAZA 5.0)

Identifier: 1.1.1.3.7
Parent bin: Photosynthesis > photophosphorylation > photosystem II > assembly
Child terms with annotated genes: Photosynthesis > photophosphorylation > photosystem II > assembly > HCF244-OHP assembly factor complex > scaffold component HCF244 (1); Photosynthesis > photophosphorylation > photosystem II > assembly > HCF244-OHP assembly factor complex > component OHP1 (2); Photosynthesis > photophosphorylation > photosystem II > assembly > HCF244-OHP assembly factor complex > component OHP2 (1)

Photosynthesis > photophosphorylation > photosystem II > assembly > HCF244-OHP assembly factor complex > scaffold component HCF244 (1):
LOC4346272

Photosynthesis > photophosphorylation > photosystem II > assembly > HCF244-OHP assembly factor complex > component OHP1 (2):
LOC4352215, LOC4338307

Photosynthesis > photophosphorylation > photosystem II > assembly > HCF244-OHP assembly factor complex > component OHP2 (1):
LOC4324453
